A KEGG organism pathway
Organism: Phalacrocorax aristotelis (European shag) (Eukaryotes > Animals > Birds > other Neoaves)
The steps and any description are KEGG's general ones. This genome's genes are matched to them by orthology.
Only part of this genome's gene assignments is listed here.

Interactions and regulation (reference wiring, genes placed by orthology)
* Key: -> activation, -| inhibition, => induced expression, =| repressed expression, --- binding, -+- dissociation, ..> indirect effect, -/- lost interaction, ... state change.
* 142051145 [TNNI3] --- TNNT2
* 142051145 [TNNI3] -+- ACTC1/142057996 [ACTC1]
* TNNT2 --- TPM1 group (TPM1, TPM2, TPM4, 142048449 [TPM3])
* TPM1 group --- ACTC1/142057996 [ACTC1]
* ACTC1/142057996 [ACTC1] --- MYL2/MYL3/MYL4
* 142051145 [TNNI3] --- ACTC1/142057996 [ACTC1]
* ACTC1/142057996 [ACTC1] -+- MYL2/MYL3/MYL4

Genes
* CYC1 (142053842): ubiquinol-cytochrome c reductase cytochrome c1 subunit [K00413]
* UQCRC1 (142058607): ubiquinol-cytochrome c reductase core subunit 1 [K00414]
* UQCRC2 (142062551): ubiquinol-cytochrome c reductase core subunit 2 [K00415]
* UQCRH (142059203): ubiquinol-cytochrome c reductase subunit 6 [K00416]
* UQCRQ (142061635): ubiquinol-cytochrome c reductase subunit 8 [K00418]
* UQCR10 (142064671): ubiquinol-cytochrome c reductase subunit 9 [K00419]
* UQCR11 (142049312): ubiquinol-cytochrome c reductase subunit 10 [K00420]
* ASPH (142053445): aspartate beta-hydroxylase [K00476; EC 1.14.11.16]
* FXYD2 (142067527): sodium/potassium-transporting ATPase subunit gamma (FXYD domain-containing ion transport regulator 2) [K01538]
* ATP1B3 (142059772): sodium/potassium-transporting ATPase subunit beta [K01540]
* ATP1B1 (142062849): sodium/potassium-transporting ATPase subunit beta [K01540]
* ATP1B4 (142063408): sodium/potassium-transporting ATPase subunit beta [K01540]
* COX4I1 (142060886): cytochrome c oxidase subunit 4 [K02263]
* COX5A (142060171): cytochrome c oxidase subunit 5a [K02264]
* COX5B (142068194): cytochrome c oxidase subunit 5b [K02265]
* COX6A1 (142064975): cytochrome c oxidase subunit 6a [K02266]
* COX6C (142053615): cytochrome c oxidase subunit 6c [K02268]
* 142048967: cytochrome c oxidase subunit 7a [K02270]
* COX7A2 (142054484): cytochrome c oxidase subunit 7a [K02270]
* COX7A2L (142055273): cytochrome c oxidase subunit 7a [K02270]
* COX7B (142062990): cytochrome c oxidase subunit 7b [K02271]
* COX7C (142050223): cytochrome c oxidase subunit 7c [K02272]
* CACNA1C (142067249): voltage-dependent calcium channel L type alpha-1C [K04850]
* CACNA1D (142058635): voltage-dependent calcium channel L type alpha-1D [K04851]
* CACNA1F (142051350): voltage-dependent calcium channel L type alpha-1F [K04853]
* CACNA2D1 (142051861): voltage-dependent calcium channel alpha-2/delta-1 [K04858]
* CACNA2D2 (142058724): voltage-dependent calcium channel alpha-2/delta-2 [K04859]
* CACNA2D3 (142058631): voltage-dependent calcium channel alpha-2/delta-3 [K04860]
* CACNG1 (142065295): voltage-dependent calcium channel gamma-1 [K04866]
* CACNG3 (142062347): voltage-dependent calcium channel gamma-3 [K04868]
* CACNG4 (142065273): voltage-dependent calcium channel gamma-4 [K04869]
* CACNG5 (142065276): voltage-dependent calcium channel gamma-5 [K04870]
* RYR2 (142055686): ryanodine receptor 2 [K04962]
* SLC9A1 (142066744): solute carrier family 9 (sodium/hydrogen exchanger), member 1 [K05742]
* SLC8A1 (142055061): solute carrier family 8 (sodium/calcium exchanger) [K05849]
* SLC8A3 (142062790): solute carrier family 8 (sodium/calcium exchanger) [K05849]
* ATP2A2 (142064972): P-type Ca2+ transporter type 2A [K05853; EC 7.2.2.10]
* ATP2A3 (142066325): P-type Ca2+ transporter type 2A [K05853; EC 7.2.2.10]
* 142048449: tropomyosin 3 [K09290]
* TPM2 (142050301): tropomyosin 3 [K09290]
* MYL2 (142064680): myosin regulatory light chain 2 [K10351]
* TPM1 (142060225): tropomyosin 1 [K10373]
* TPM4 (142049766): tropomyosin 4 [K10375]
* SLC9A7 (142057623): solute carrier family 9 (sodium/hydrogen exchanger), member 6/7 [K12041]
* SLC9A6 (142063259): solute carrier family 9 (sodium/hydrogen exchanger), member 6/7 [K12041]
* 142051145: troponin I, cardiac muscle [K12044]
* TNNT2 (142067095): troponin T, cardiac muscle [K12045]
* 142057996: actin, alpha cardiac muscle [K12314]
* ACTC1 (142061801): actin, alpha cardiac muscle [K12314]
* MYL3 (142052282): myosin light chain 3 [K12749]
* MYL4 (142068036): myosin light chain 4 [K12750]
* TRDN (142054698): triadin [K23449]

Name of this pathway: Cardiac muscle contraction - Phalacrocorax aristotelis (European shag)
KEGG pathway parx04260
Class: Organismal Systems > Circulatory system
